Naphthalene degradation - Lysinibacillus sphaericus
KEGG pathway lsp00626
Organism: Lysinibacillus sphaericus (Prokaryotes > Bacteria > Bacilli > Lysinibacillus)
Projected from a reference pathway through KEGG orthologs, so not all of it need apply to this organism.
Class: Metabolism > Xenobiotics biodegradation and metabolism

[Reactions]
1-Hydroxymethylnaphthalene => 1-Naphthaldehyde. 1-Hydroxymethylnaphthalene + NAD+ <=> 1-Naphthaldehyde + NADH + H+ (R06917, EC 1.1.1.1). Catalysed by alcohol dehydrogenase: Bsph_4187.
(2-Naphthyl)methanol => 2-Naphthaldehyde. (2-Naphthyl)methanol + NAD+ <=> 2-Naphthaldehyde + NADH + H+ (R06927, EC 1.1.1.1). Catalysed by alcohol dehydrogenase: Bsph_4187.
